Solute transport > carrier-mediated transport > APC superfamily > AAAP family > amino acid transporter (LHT)
Vaccinium macrocarpon, MapMan bin assignment (PLAZA 5.0)

Identifier: 24.2.3.4.2
Parent bin: Solute transport > carrier-mediated transport > APC superfamily > AAAP family

Genes assigned to this bin (10):
- vmacro02307
- vmacro04394
- vmacro04474
- vmacro05931
- vmacro05932
- vmacro10538
- vmacro17271
- vmacro18318
- vmacro19228
- vmacro21830
